Capsule polysaccharide biosynthesis in Leuconostoc litchii

Class: Capsule biogenesis. Proteins placed by automatic annotation (unreviewed entries).

Member: non-specific protein-tyrosine kinase (EC 2.7.10.2). Genes: ESZ47_00515 (A0A6P2CMK9)
  L-tyrosyl-[protein] + ATP = O-phospho-L-tyrosyl-[protein] + ADP + H(+) [RHEA:10596]
